Organism: Brachypodium distachyon
Source: MapMan bin assignment (PLAZA 5.0)

Genes assigned to this bin (1):
- LOC100845086 (eukaryotic translation initiation factor 3 subunit G)

MapMan bin: Protein biosynthesis > translation initiation > Pre-Initiation Complex (PIC) module > eIF3 mRNA-to-PIC binding complex > component eIF3g
Identifier: 17.4.1.3.7
Parent bin: Protein biosynthesis > translation initiation > Pre-Initiation Complex (PIC) module > eIF3 mRNA-to-PIC binding complex
